One subsystem of AGORA2 Slackia piriformis YIT 12062, a genome-scale metabolic model of Slackia piriformis YIT 12062, version 2.01: 7 reactions and 7 genes.

reaction | equation | compartment | EC | gene rule | PMID
4-hydroxy-tetrahydrodipicolinate synthase | L-Aspartate 4-semialdehyde + Pyruvate <-> 4-hydroxy-tetrahydrodipicolinate + H2O + H+ | cytosol | - | 742818.3.1681.peg | -
4-hydroxy-tetrahydrodipicolinate reductase | 4-hydroxy-tetrahydrodipicolinate + H+ + NADH <-> H2O + NAD+ + 2,3,4,5-Tetrahydrodipicolinate | cytosol | - | 742818.3.1680.peg | -
L,L-diaminopimelate aminotransferase (irreversible) | L-glutamate + H2O + H+ + 2,3,4,5-Tetrahydrodipicolinate -> LL-2,6-Diaminoheptanedioate + 2-Oxoglutarate | cytosol | - | 742818.3.1679.peg | -
Acetyl-L,L-diaminopimelate aminotransferase | 2-Oxoglutarate + N6-Acetyl-LL-2,6-diaminoheptanedioate <-> N Acetyl L 2 amino 6 oxopimelate + L-glutamate | cytosol | 2.6.1.- | 742818.3.1684.peg | -
Lysine biosynthesis AAA pathway 2/AcetylCoA to Lysine | N2-Acetyl-L-aminoadipyl-delta-phosphate + NADPH -> N2-Acetyl-L-aminoadipate semialdehyde + NADP+ + phosphate | cytosol | - | g.27488.CDS.218 | -
N-acetyl-L,L-diaminopimelate deacetylase irreversible | H2O + N6-Acetyl-LL-2,6-diaminoheptanedioate -> LL-2,6-Diaminoheptanedioate + Acetate | cytosol | - | g.27488.CDS.1380 | -
diaminopimelate decarboxylase | meso-2,6-Diaminoheptanedioate + H+ -> CO2 + L-lysine | cytosol | 4.1.1.20 | g.27488.CDS.1161 | -

Genes: 742818.3.1679.peg, 742818.3.1680.peg, 742818.3.1681.peg, g.27488.CDS.218, 742818.3.1684.peg, g.27488.CDS.1380, g.27488.CDS.1161

Subsystem: Lysine metabolism